Organism: Populus trichocarpa
Source: MapMan bin assignment (PLAZA 5.0)

Genes assigned to this bin (1):
- LOC7495978 (granule-bound starch synthase 2, chloroplastic/amyloplastic)

MapMan bin: Carbohydrate metabolism > starch metabolism > biosynthesis > starch synthase activities > starch synthase (SSII)
Identifier: 3.2.2.4.2
Parent bin: Carbohydrate metabolism > starch metabolism > biosynthesis > starch synthase activities
